Salmonella enterica FORC_038
============================

Carbohydrate-active enzymes of this genome, by CAZy family (locus or protein name [GenBank protein]).
Taxonomy ID: 28901
Lineage: cellular organisms; Bacteria; Pseudomonadati; Pseudomonadota; Gammaproteobacteria; Enterobacterales; Enterobacteriaceae; Salmonella
Glycoside Hydrolases (GH) in 51 proteins; GlycosylTransferases (GT) in 50 proteins; Carbohydrate Esterases (CE) in 3 proteins; Carbohydrate-Binding Modules (CBM) in 12 proteins

GH1 (2): FORC38_0064 [ARO92337.1]; FORC38_0789 [ARO93062.1]
GH3 (2): FORC38_2818 [ARO95091.1]; FORC38_1837 [ARO94110.1]
GH4 (2): FORC38_4317 [ARO96590.1]; FORC38_2707 [ARO94980.1]
GH8 (1): FORC38_0226 [ARO92499.1]
GH13 (5): FORC38_2462 [ARO94735.1]; FORC38_2461 (fragment) [ARO94734.1]; FORC38_4161 [ARO96434.1]; FORC38_2039 [ARO94312.1]; FORC38_0175 [ARO92448.1]
GH18+CBM5 (1): FORC38_3989 [ARO96262.1]
GH19 (2): FORC38_2132 (fragment) [ARO94405.1]; FORC38_3002 [ARO95275.1]
GH19+CBM73 (1): FORC38_3760 [ARO96033.1]
GH23 (6): FORC38_4024 [ARO96297.1]; FORC38_0979 [ARO93252.1]; FORC38_0726 [ARO92999.1]; FORC38_2206 [ARO94479.1]; FORC38_4399 [ARO96672.1]; FORC38_1451 [ARO93724.1]
GH23+CBM50+CBM50 (1): FORC38_3738 [ARO96011.1]
GH24 (1): FORC38_0238 (fragment) [ARO92511.1]
GH30 (1): FORC38_4188 [ARO96461.1]
GH31 (3): FORC38_0085 [ARO92358.1]; FORC38_4584 [ARO96857.1]; FORC38_3965 [ARO96238.1]
GH33 (1): FORC38_2775 [ARO95048.1]
GH37 (2): FORC38_2209 [ARO94482.1]; FORC38_0240 [ARO92513.1]
GH43 (1): FORC38_3856 [ARO96129.1]
GH73 (2): FORC38_0176 [ARO92449.1]; FORC38_2845 [ARO95118.1]
GH77 (1): FORC38_0322 [ARO92595.1]
GH102 (1): FORC38_0853 [ARO93126.1]
GH103 (1): FORC38_1026 [ARO93299.1]
GH105 (1): FORC38_2087 [ARO94360.1]
GH108 (1): FORC38_3991 [ARO96264.1]
GH127 (1): FORC38_0160 [ARO92433.1]
GH186 (2): FORC38_2877 [ARO95150.1]; FORC38_2388 [ARO94661.1]
GHnc (4): FORC38_0039 [ARO92312.1]; FORC38_1305 [ARO93578.1]; FORC38_4102 [ARO96375.1]; FORC38_2828 [ARO95101.1]
GT1 (1): FORC38_1370 [ARO93643.1]
GT2 (11): FORC38_3429 [ARO95702.1]; FORC38_1900 [ARO94173.1]; FORC38_3273 [ARO95546.1]; FORC38_4412 [ARO96685.1]; FORC38_0127 [ARO92400.1]; FORC38_2876 [ARO95149.1]; FORC38_0224 [ARO92497.1]; FORC38_1896 [ARO94169.1]; FORC38_1716 [ARO93989.1]; FORC38_3269 [ARO95542.1]; FORC38_3420 [ARO95693.1]
GT4 (10): FORC38_1917 [ARO94190.1]; FORC38_0111 [ARO92384.1]; FORC38_1916 [ARO94189.1]; FORC38_3272 [ARO95545.1]; FORC38_0120 (fragment) [ARO92393.1]; FORC38_1898 [ARO94171.1]; FORC38_0119 (fragment) [ARO92392.1]; FORC38_1905 [ARO94178.1]; FORC38_0114 [ARO92387.1]; FORC38_1911 [ARO94184.1]
GT5 (1): FORC38_0307 [ARO92580.1]
GT8 (2): FORC38_0115 [ARO92388.1]; FORC38_0116 [ARO92389.1]
GT9 (3): FORC38_0123 [ARO92396.1]; FORC38_0110 [ARO92383.1]; FORC38_0122 [ARO92395.1]
GT19 (1): FORC38_3764 [ARO96037.1]
GT20 (1): FORC38_2071 [ARO94344.1]
GT26 (1): FORC38_4656 [ARO96929.1]
GT28 (1): FORC38_3878 [ARO96151.1]
GT30 (1): FORC38_0109 [ARO92382.1]
GT35 (2): FORC38_0321 [ARO92594.1]; FORC38_0308 [ARO92581.1]
GT51 (4): FORC38_0507 [ARO92780.1]; FORC38_0342 [ARO92615.1]; FORC38_1487 [ARO93760.1]; FORC38_3804 [ARO96077.1]
GT56 (1): FORC38_4658 [ARO96931.1]
GT73 (1): FORC38_0118 [ARO92391.1]
GT83 (1): FORC38_1713 [ARO93986.1]
GT119 (2): FORC38_3879 [ARO96152.1]; FORC38_3344 [ARO95617.1]
GT120 (1): FORC38_4657 [ARO96930.1]
GT121 (1): FORC38_0121 [ARO92394.1]
GT122 (1): FORC38_1914 [ARO94187.1]
GTnc (3): FORC38_3268 [ARO95541.1]; FORC38_1915 [ARO94188.1]; FORC38_4455 [ARO96728.1]
CE8 (1): FORC38_3214 [ARO95487.1]
CE9 (1): FORC38_3308 [ARO95581.1]
CE11 (1): FORC38_3872 [ARO96145.1]
CBM34+GH13 (1): FORC38_3586 [ARO95859.1]
CBM48+GH13 (4): FORC38_0305 [ARO92578.1]; FORC38_0304 [ARO92577.1]; FORC38_2460 (fragment) [ARO94733.1]; FORC38_2463 [ARO94736.1]
CBM50 (4): FORC38_0803 [ARO93076.1]; FORC38_0930 [ARO93203.1]; FORC38_2111 [ARO94384.1]; FORC38_1349 [ARO93622.1]